EMBL GEMs Microtetraspora glauca NRRL B 3735: Redox Metabolism
Organism: Microtetraspora glauca NRRL B 3735
5 reactions and 7 genes.
The model file names no subsystems; reactions are grouped by the subsystem or pathway that their identifiers have in BiGG, VMH, KEGG or MetaCyc, so a group may be only a fragment of its pathway.

1. BMNMSHS
   Mycothiol (reduced) + Bimane -> 2 H+ + Bimane conjugated mycothiol (mtb)  (cytosol)

2. Cys-1D-myo-inositol 2-deoxy-D-glucopyranoside synthase (CIGAMS)
   ATP + L-Cysteine + 1D-myo-inositol 2-deoxy-D-glucopyranoside -> AMP + 2 H+ + Diphosphate + Cys-1D-myo-inositol 2-deoxy-D-glucopyranoside  (cytosol)
   Genes: WP_030494415.1

3. Formyl coa hydrolase (FCOAH2), EC 3.1.2.10
   Formyl-CoA + H2O -> CoA + Formate + H+  (cytosol)
   Genes: WP_030492251.1

4. Peroxidase (multiple substrates) (PRDX), EC 1.11.1.7
   Hydrogen peroxide + Methanol -> Formaldehyde + 2 H2O  (cytosol)
   Genes: WP_030493357.1

5. Aldehyde dehydrogenase  formaldehyde  NAD (ALDD1), EC 1.2.1.46
   Formaldehyde + H2O + NAD+ -> Formate + 2 H+ + NADH  (cytosol)
   Genes: WP_030492767.1 or WP_030494430.1 or WP_030495847.1 or WP_030496882.1